# Base excision repair - Candidatus Sarcina troglodytae
KEGG pathway sarj03410
Organism: Candidatus Sarcina troglodytae (Prokaryotes > Bacteria > Clostridia > Sarcina)
Derived from the reference map by orthology, which does not show that the pathway is active here.
Class: Genetic Information Processing > Replication and repair

Base excision repair (BER) is the predominant DNA damage repair pathway for the processing of small base lesions, derived from oxidation and alkylation damages. BER is normally defined as DNA repair initiated by lesion-specific DNA glycosylases and completed by either of the two sub-pathways: short-patch BER where only one nucleotide is replaced and long-patch BER where 2-13 nucleotides are replaced. Each sub-pathway of BER relies on the formation of protein complexes that assemble at the site of the DNA lesion and facilitate repair in a coordinated fashion. This process of complex formation appears to provide an increase in specificity and efficiency to the BER pathway, thereby facilitating the maintenance of genome integrity by preventing the accumulation of highly toxic repair intermediates.

## Genes
HH195_09250: DNA-3-methyladenine glycosylase 2 family protein [K03660; EC 3.2.2.-, 4.2.99.18]
nth (HH195_02725): endonuclease III [K10773; EC 3.2.2.-, 4.2.99.18]
HH195_00635: uracil-DNA glycosylase [K03648; EC 3.2.2.27]
HH195_01005: DNA-3-methyladenine glycosylase [K03652; EC 3.2.2.21]
xth (HH195_08420): exodeoxyribonuclease III [K01142; EC 3.1.11.2]
HH195_05330: deoxyribonuclease IV [K01151; EC 3.1.21.2]
polA (HH195_08110): DNA polymerase I [K02335; EC 2.7.7.7]
recJ (HH195_08385): single-stranded-DNA-specific exonuclease RecJ [K07462; EC 3.1.-.-]
ligA (HH195_09175): NAD-dependent DNA ligase LigA [K01972; EC 6.5.1.2]
